One subsystem of EMBL GEMs Leptospira meyeri serovar Hardjo str Went 5, a genome-scale metabolic model of Leptospira meyeri serovar Hardjo str Went 5: 16 reactions and 5 genes.
The model file names no subsystems; reactions are grouped by the subsystem or pathway that their identifiers have in BiGG, VMH, KEGG or MetaCyc, so a group may be only a fragment of its pathway.

- L-Lysine + O2 => CO2 + H+ + H2O + 5-Aminopentanamide in the cytosol. Lysine oxygenase (EC 1.13.12.2), no gene assigned.
- H2O + 5-Aminopentanamide => 5-Aminopentanoate + Ammonia in the cytosol. APENTAMAH (EC 3.5.1.30), no gene assigned.
- 2-Oxoglutarate + 5-Aminopentanoate <=> L-Glutamate + 5-Oxopentanoate in the cytosol. 5-aminopentanoate:2-oxoglutarate aminotransferase (EC 2.6.1.48), encoded by gabT [WP_004785375_1].
- L-Glutamate + 2 Oxoadipate <=> 2-Oxoglutarate + L 2 Aminoadipate in the cytosol. 2 aminoadipate transaminase (EC 2.6.1.39), no gene assigned.
- H2O + NAD+ + 5-Oxopentanoate => 2 H+ + NADH + Glutarate in the cytosol. Glutarate-semialdehyde:NAD+ oxidoreductase (EC 1.2.1.20), encoded by CLV96_RS18510 [WP_004784756_1].
- ATP + CoA + Glutarate => ADP + Phosphate + Glutaryl-CoA in the cytosol. Glutaryl-CoA synthetase (EC 6.2.1.6), encoded by sucD [WP_004783869_1].
- FAD + H+ + Glutaryl-CoA => Crotonoyl-CoA + CO2 + FADH2 in the cytosol. Glutaryl-CoA dehydrogenase (citosol) (EC 1.3.99.7), no gene assigned.
- L-Lysine <=> D-Lysine in the cytosol. Lysine racemase (EC 5.1.1.9), no gene assigned.
- Pyruvate + D-Lysine <=> D-Alanine + 6-Amino-2-oxohexanoate in the cytosol. D Lysinepyruvate aminotransferase, no gene assigned.
- 6-Amino-2-oxohexanoate <=> H2O + Delta1-Piperideine-2-carboxylate in the cytosol. PPD2CSPp spontaneous cyclization reaction, no gene assigned.
- H+ + NADPH + Delta1-Piperideine-2-carboxylate => NADP+ + L-Pipecolate in the cytosol. L PipecolateNADP 2 oxidoreductase (EC 1.5.1.21), no gene assigned.
- O2 + L-Pipecolate => H+ + Hydrogen peroxide + 2,3,4,5-Tetrahydropyridine-2-carboxylate in the cytosol. L Pipecolateoxygen 1 6 oxidoreductase (EC 1.5.3.7), no gene assigned.
- H+ + H2O + 2,3,4,5-Tetrahydropyridine-2-carboxylate <=> L 2 Aminoadipate 6 semialdehyde in the cytosol. AAPSAS (EC 1.2.1.31, 1.4.1.18), no gene assigned.
- H2O + NAD+ + L 2 Aminoadipate 6 semialdehyde => 2 H+ + NADH + L 2 Aminoadipate in the cytosol. L-aminoadipate-semialdehyde dehydrogenase (NADH) (EC 1.2.1.31), no gene assigned.
- H+ + 2 Oxoadipate + Lipoamide => CO2 + S-Glutaryldihydrolipoamide in the cytosol. 2 Oxoadipatelipoamde 2 oxidoreductase decarboxylating and acceptor succinylating (EC 1.2.4.2), encoded by odhB [WP_004784256_1].
- CoA + S-Glutaryldihydrolipoamide => Dihydrolipoamide + Glutaryl-CoA in the cytosol. Glutaryl CoAdihydrolipoamide S succinyltransferase (EC 2.3.1.61), encoded by CLV96_RS05800 [WP_004787435_1].

Subsystem: Lysine metabolism